Fatty acid biosynthesis - Mycetohabitans endofungorum B60
KEGG pathway menf00061
Organism: Mycetohabitans endofungorum B60
Genes are placed on KEGG's reference pathway by orthology. The organism may not use every step.
Only part of this genome's gene assignments is listed here.
Class: Metabolism > Lipid metabolism

## Reactions
* Acetyl-[acyl-carrier protein] + Malonyl-[acyl-carrier protein] => Acetoacetyl-[acp]. Acetyl-[acyl-carrier protein] + Malonyl-[acyl-carrier protein] <=> Acetoacetyl-[acp] + CO2 + Acyl-carrier protein (R04355, EC 2.3.1.179). Catalysed by 3-oxoacyl-[acyl-carrier-protein] synthase II: fabF (IHE33_04220).
* Butyryl-[acp] + Malonyl-[acyl-carrier protein] => 3-Oxohexanoyl-[acp]. Butyryl-[acp] + Malonyl-[acyl-carrier protein] <=> 3-Oxohexanoyl-[acp] + CO2 + Acyl-carrier protein (R04952, EC 2.3.1.179). Catalysed by 3-oxoacyl-[acyl-carrier-protein] synthase II: fabF.
* Hexanoyl-[acp] + Malonyl-[acyl-carrier protein] => 3-Oxooctanoyl-[acp]. Hexanoyl-[acp] + Malonyl-[acyl-carrier protein] <=> 3-Oxooctanoyl-[acp] + CO2 + Acyl-carrier protein (R04957, EC 2.3.1.179). Catalysed by 3-oxoacyl-[acyl-carrier-protein] synthase II: fabF.
* Octanoyl-[acp] + Malonyl-[acyl-carrier protein] => 3-Oxodecanoyl-[acp]. Octanoyl-[acp] + Malonyl-[acyl-carrier protein] <=> 3-Oxodecanoyl-[acp] + CO2 + Acyl-carrier protein (R04960, EC 2.3.1.179). Catalysed by 3-oxoacyl-[acyl-carrier-protein] synthase II: fabF.
* Decanoyl-[acp] + Malonyl-[acyl-carrier protein] => 3-Oxododecanoyl-[acp]. Decanoyl-[acp] + Malonyl-[acyl-carrier protein] <=> 3-Oxododecanoyl-[acp] + CO2 + Acyl-carrier protein (R04963, EC 2.3.1.179). Catalysed by 3-oxoacyl-[acyl-carrier-protein] synthase II: fabF.
* Dodecanoyl-[acyl-carrier protein] + Malonyl-[acyl-carrier protein] => 3-Oxotetradecanoyl-[acp]. Dodecanoyl-[acyl-carrier protein] + Malonyl-[acyl-carrier protein] <=> 3-Oxotetradecanoyl-[acp] + CO2 + Acyl-carrier protein (R04726, EC 2.3.1.179). Catalysed by 3-oxoacyl-[acyl-carrier-protein] synthase II: fabF.
* Tetradecanoyl-[acp] + Malonyl-[acyl-carrier protein] => 3-Oxohexadecanoyl-[acp]. Tetradecanoyl-[acp] + Malonyl-[acyl-carrier protein] <=> 3-Oxohexadecanoyl-[acp] + CO2 + Acyl-carrier protein (R04968, EC 2.3.1.179). Catalysed by 3-oxoacyl-[acyl-carrier-protein] synthase II: fabF.
* Acetyl-CoA <=> Malonyl-CoA. ATP + Acetyl-CoA + HCO3- <=> ADP + Orthophosphate + Malonyl-CoA (R00742, EC 6.4.1.2). Catalysed by acetyl-CoA carboxylase, biotin carboxylase subunit: accC (IHE33_02480).
* Acyl-[acyl-carrier protein] + Malonyl-[acyl-carrier protein] => 3-Oxoacyl-[acyl-carrier protein]. Acyl-[acyl-carrier protein] + Malonyl-[acyl-carrier protein] <=> 3-Oxoacyl-[acyl-carrier protein] + CO2 + Acyl-carrier protein (R02768, EC 2.3.1.179). Catalysed by 3-oxoacyl-[acyl-carrier-protein] synthase II: fabF.
* Hexadecanoyl-[acp] + Malonyl-[acyl-carrier protein] => 3-Oxostearoyl-[acp]. Hexadecanoyl-[acp] + Malonyl-[acyl-carrier protein] <=> 3-Oxostearoyl-[acp] + Acyl-carrier protein + CO2 (R07762, EC 2.3.1.179). Catalysed by 3-oxoacyl-[acyl-carrier-protein] synthase II: fabF.
